Glycerol degradation via glycerol kinase pathway in Amylolactobacillus amylophilus DSM 20533 = JCM 1125

Class: Polyol metabolism. Proteins placed by automatic annotation (unreviewed entries).

Sub-pathway: sn-glycerol 3-phosphate from glycerol
Step 1 of 1: glycerol kinase (EC 2.7.1.30). Genes: glpK (FD40_GL001453, A0A0R1YNR7), glpK (LA20533_04775, A0A1L6XCB8)
  glycerol + ATP = sn-glycerol 3-phosphate + ADP + H(+) [RHEA:21644]
